Polyketide sugar unit biosynthesis - Mesoterricola silvestris
KEGG pathway msil00523
Organism: Mesoterricola silvestris (Prokaryotes > Bacteria > Acidobacteriota > Mesoterricola)
Derived from the reference map by orthology, which does not show that the pathway is active here.
Only part of this genome's gene assignments is listed here.
Class: Metabolism > Metabolism of terpenoids and polyketides

dTDP-L-Rha biosynthesis, Glc-1P => dTDP-L-Rha (module M00793, complete in this genome):
1) D-Glucose 1-phosphate => dTDP-glucose. dTTP + D-Glucose 1-phosphate <=> Diphosphate + dTDP-glucose (R02328, EC 2.7.7.24). Catalysed by glucose-1-phosphate thymidylyltransferase: METEAL_02590.
2) dTDP-glucose => dTDP-4-oxo-6-deoxy-D-glucose. dTDP-glucose <=> dTDP-4-oxo-6-deoxy-D-glucose + H2O (R06513, EC 4.2.1.46). Catalysed by dTDP-glucose 4,6-dehydratase: rfbB_1 (METEAL_01830), METEAL_01940, rfbB_2 (METEAL_02560).
3) dTDP-4-oxo-6-deoxy-D-glucose <=> dTDP-4-dehydro-beta-L-rhamnose (R06514, EC 5.1.3.13). Catalysed by dTDP-4-dehydrorhamnose 3,5-epimerase: METEAL_02580.
4) dTDP-4-dehydro-beta-L-rhamnose => dTDP-L-rhamnose. dTDP-L-rhamnose + NADP+ <=> dTDP-4-dehydro-beta-L-rhamnose + NADPH + H+ (R02777, EC 1.1.1.133). Catalysed by dTDP-4-dehydrorhamnose reductase: rmlD (METEAL_02570).

Modules complete in this genome:
* dTDP-L-Rha biosynthesis, Glc-1P => dTDP-L-Rha (M00793)
